CTP biosynthesis via salvage pathway in Salvator merianae

Class: Pyrimidine metabolism. Proteins placed by automatic annotation (unreviewed entries).

Sub-pathway: CTP from cytidine
Step 1 of 3: uridine/cytidine kinase (EC 2.7.1.48). Genes: ENSSMRG00000007569.1 (A0A8D0DMV9)
  uridine + ATP = UMP + ADP + H(+) [RHEA:16825]
  cytidine + ATP = CMP + ADP + H(+) [RHEA:24674]
Step 1 of 3: uridine/cytidine kinase (EC 2.7.1.48). Genes: ENSSMRG00000007569.1 (A0A8D0BE00), ENSSMRG00000013424.1 (A0A8D0CBK2), ENSSMRG00000019457.1 (A0A8D0E1E2)
  cytidine + ATP = CMP + ADP + H(+) [RHEA:24674]
  uridine + ATP = UMP + ADP + H(+) [RHEA:16825]
